Organism: Streptococcus hyointestinalis. Proteins placed by automatic annotation (unreviewed entries).

Sub-pathway: CDP-diacylglycerol from sn-glycerol 3-phosphate
Step 3 of 3: phosphatidate cytidylyltransferase (EC 2.7.7.41). Genes: cdsA (NCTC12224_00555, A0A380K5C2)
  a 1,2-diacyl-sn-glycero-3-phosphate + CTP + H(+) = a CDP-1,2-diacyl-sn-glycerol + diphosphate [RHEA:16229]

Pathway: CDP-diacylglycerol biosynthesis (phospholipid metabolism) in Streptococcus hyointestinalis.
